# CHMP4B
Organism: Homo sapiens

Predicted complexes listed under this subunit:
CHMP4B, CHMP3 [hu.MAP]
CHMP4B, CHMP2B [hu.MAP]
CHMP4B, CHMP1A [hu.MAP2]
MVP, CHMP4B [Havugimana2012]
CHMP4A, CHMP4B, VTA1, CHMP5 [hu.MAP2]
IST1, LHX4, CHMP4B, CHMP1A, SPAST [hu.MAP2]
DHX38, CHMP4A, STMN4, CHMP4B, CHMP5 [hu.MAP2]
IST1, CHMP1B, CHMP4B, CHMP1A, SPAST [hu.MAP2]
CHMP4A, STMN4, CHMP4B, CHMP1A, CHMP5 [hu.MAP2]
CHMP1B, CHMP4C, MOCOS, CHMP4B, TBC1D24 [hu.MAP]
ELL, VPS36, CHMP6, SNF8, VPS25, CHMP4B [Compleat, NetworkBlast]
UMAD1, CHMP2A, PDCD6IP, CHMP6, CHMP4A, CHMP4B, CHMP2B [hu.MAP3]
UMAD1, CHMP2A, CHMP1B, PDCD6IP, CHMP6, CHMP4A, CHMP4B, CHMP1A, CHMP5, CHMP2B, CHMP3 [hu.MAP3]
UMAD1, CHMP2A, CHMP1B, PDCD6IP, CHMP6, TSG101, CHMP4A, CHMP4B, CHMP1A, CHMP5, CHMP2B, CHMP3 [hu.MAP3]
UMAD1, CHMP2A, IST1, CHMP1B, PDCD6IP, CHMP6, TSG101, CHMP4A, CHMP4B, CHMP1A, CHMP5, CHMP2B, VPS9D1, CHMP3 [hu.MAP3]
VPS37C, UMAD1, CHMP2A, PSPN, PDCD6, IST1, CHMP1B, VPS37A, PDCD6IP, MITD1, MVB12A, TSG101, CHMP4A, GLIS2, PTPN23, CHMP4B, MVB12B, VPS37B, CHMP1A, TAS2R7, UBAP1, CHMP5, SPAST, BAZ2B, VPS28, CHMP2B, VPS9D1, CHMP3, CD2AP, CAPN7 [hu.MAP3]